Organism: Pisum sativum
Source: MapMan bin assignment (PLAZA 5.0)

Subgroup 1 (3):
Psat7g216240, Psat1g007400, Psat7g185480

Subgroup 2 (1):
Psat2g137720

Subgroup 3 (2):
Psat0s1386g0040, Psat1g084000

Plant-specific (11):
Psat1g138360, Psat5g161880, Psat1g138480, Psat5g161160, Psat6g210600, Psat4g165960, Psat7g223200, Psat1g169960, Psat0s5573g0040, Psat7g216760, Psat1g138280

MapMan bin: Protein homeostasis > ubiquitin-proteasome system > ubiquitin-fold protein conjugation > ubiquitin conjugation (ubiquitylation) > ubiquitin-ligase E3 activities > RBR-type E3 ligase activities
Identifier: 19.2.2.1.4.4
Parent bin: Protein homeostasis > ubiquitin-proteasome system > ubiquitin-fold protein conjugation > ubiquitin conjugation (ubiquitylation) > ubiquitin-ligase E3 activities
Child terms with annotated genes: Protein homeostasis > ubiquitin-proteasome system > ubiquitin-fold protein conjugation > ubiquitin conjugation (ubiquitylation) > ubiquitin-ligase E3 activities > RBR-type E3 ligase activities > E3 ubiquitin ligase (RBR-Ariadne) (3); Protein homeostasis > ubiquitin-proteasome system > ubiquitin-fold protein conjugation > ubiquitin conjugation (ubiquitylation) > ubiquitin-ligase E3 activities > RBR-type E3 ligase activities > E3 ubiquitin ligase (ARA54) (1); Protein homeostasis > ubiquitin-proteasome system > ubiquitin-fold protein conjugation > ubiquitin conjugation (ubiquitylation) > ubiquitin-ligase E3 activities > RBR-type E3 ligase activities > E3 ubiquitin ligase (RBR-Helicase) (2); Protein homeostasis > ubiquitin-proteasome system > ubiquitin-fold protein conjugation > ubiquitin conjugation (ubiquitylation) > ubiquitin-ligase E3 activities > RBR-type E3 ligase activities > plant-specific E3 ubiquitin ligase (RSL/RFA) (11)
